Organism: Eucalyptus grandis
Source: EgrandisCyc enzyme list, placed on PMN pathways by enzyme name (computationally predicted pathway/genome database)

Steps:
1. 2 superoxide + 2 H+ => hydrogen peroxide + dioxygen (EC 1.15.1.1; location: periplasm (sensu Gram-negative Bacteria), cytosol)
   enzyme: superoxide dismutase, encoded by Eucgr.H01344, Eucgr.G02584, Eucgr.G03132, Eucgr.A02950, Eucgr.A02107, Eucgr.B03930, Eucgr.B01760, Eucgr.J00124, Eucgr.L03200, Eucgr.C04227, Eucgr.K00110, Eucgr.H04426
2. 2 hydrogen peroxide => 2 H2O + dioxygen (EC 1.11.1.6, 1.11.1.21; location: periplasm (sensu Gram-negative Bacteria), cytosol)
   enzyme: catalase, encoded by Eucgr.L01419, Eucgr.F03561, Eucgr.F01777, Eucgr.F03557, Eucgr.F01776, Eucgr.F01775

Genes (18): Eucgr.H01344, Eucgr.G02584, Eucgr.G03132, Eucgr.A02950, Eucgr.A02107, Eucgr.B03930, Eucgr.B01760, Eucgr.J00124, Eucgr.L03200, Eucgr.C04227, Eucgr.K00110, Eucgr.H04426, Eucgr.L01419, Eucgr.F03561, Eucgr.F01777, Eucgr.F03557, Eucgr.F01776, Eucgr.F01775

The pathway described above is: superoxide radicals degradation

Identifier: DETOX1-PWY
Synonyms: removal of superoxide radicals
Pathway class: Reactive Oxygen Species Degradation
Part of: reactive oxygen species degradation
Evidence in the reference record: experimental

Summary (from the reference record of this pathway):
General background: All organisms living in an aerobic environment are exposed to reactive oxygen species (ROS) that are formed through metabolic processes and various environmental stresses such as drought, air pollutants, UV light and high light intensities, chilling temperatures and external chemicals [PMID 11997379]. ROS such as superoxide- and hydroxyl radicals as well as hydrogen peroxide can cause significant damage to cell organelles accommodating vital metabolic processes such as photosynthesis and respiration. Plants have developed a defense system to face oxidative stress and scavenge oxidative radicals in form of enzymes that can detoxify ROS, such as superoxide dismutase (SOD) and catalase (CAT) (this pathway). Active oxygen species are produced during the beta-oxidation of fatty acids or as a result of photorespiration [PMID 8819328]. Arabidopsis thaliana, a member of the mustard family (oilseed plants) stores energy reserves preliminary as lipids that undergo β-oxidation during germination. As a result of that metabolic process H2O2 is produced which is detoxified by catalase. Superoxide radicals are by-products of any electron chain operating in plant cells which are disposed by superoxide dismutase. As a result ROS can be found in any compartment of the cell and plants have developed small gene families encoding for SOD and CAT that are operating in the various cell compartments [PMID 9765550] [PMID 9214587]. About the pathway: SOD's represent the first line of defense against ROS converting superoxide radicals to hydrogen peroxide and water. SOD's are differentiated with regard to their metal cofactor. There are iron-dependent, manganese-dependent and copper/zinc-dependent SOD's found in plants which differ not only by their metal cofactor but also by their subcellular location. FeSOD's are located in chloroplasts and are regarded as the most ancient SOD group. MnSOD's are found in the mitochondrion and the peroxisome and are structurally very similar to FeSOD's. The last group, the Cu-ZnSOD's operates in chloroplasts, the cytosol and even extracellular space. They are structurally very different from the other two SOD groups because of the different electrical properties of copper in comparison to iron or manganese that caused a major structural change of the protein [PMID 11997379]. To date seven SOD's have been identified Arabidopsis, three of them iron-dependent, three having copper as metal cofactor and one manganese-dependent SOD [PMID 1731963] [PMID 2263641] [PMID 9765550]. It has been demonstrated that a copper-chaperone (AtCCS, At1g12520) is crucial for the activation of all three Cu/Zn-dependent SOD's in Arabdiopsis. The SOD holoenzyme usually constitutes either a homodimer or a homotetramer. However, the exact composition of the SOD's in Arabidopsis is currently not known and remains to be verified (here displayed as polypeptides). Catalase is second in the defense line against active oxygen converting hydrogen peroxide into water and oxygen. Three genes encoding subunits of catalase and at least 6 catalase isoenzymes have been identified in Arabidopsis so far [PMID 12232134] [PMID 9214587] [PMID 8819328] [PMID 8668130]. Besides their implication in detoxifying ROS, catalase is thought to play a role in the signal transduction pathway in plants leading to the development of SAR (systemic aquired resistance) [PMID 7953568]. The functional protein of catalase is a tetramer but the question whether it exists as homo- or heterotetramer of the corresponding subunits remains to be investigated.
